Organism: Tribonema minus. Proteins placed by automatic annotation (unreviewed entries).

Sub-pathway: (S)-malate from isocitrate
Step 2 of 2: malate synthase (EC 2.3.3.9). Genes: JKP88DRAFT_270092 (A0A835YXC1)
  glyoxylate + acetyl-CoA + H2O = (S)-malate + CoA + H(+) [RHEA:18181]

Pathway: glyoxylate cycle (carbohydrate metabolism) in Tribonema minus.
